D-glucarate degradation in Pseudescherichia vulneris NBRC 102420

Class: Carbohydrate acid metabolism. Proteins placed by automatic annotation (unreviewed entries).

Sub-pathway: 2,5-dioxopentanoate from D-glucarate
Step 1 of 2: glucarate dehydratase (EC 4.2.1.40). Genes: gudD (EV102420_02_01750, A0A090UVP4)
  D-glucarate = 5-dehydro-4-deoxy-D-glucarate + H2O [RHEA:14573]
